Ligand: ADGRL1
Organism: Equus caballus

Receptors in cell-cell communication lists:
NRXN1: listed by ConnectomeDB2025; inferred from the human pair; PMID 22262843
NRXN2: listed by ConnectomeDB2025; inferred from the human pair; PMID 22262843
NRXN3: listed by ConnectomeDB2025; inferred from the human pair; PMID 22262843
TENM2: listed by ConnectomeDB2025; inferred from the human pair; PMID 21724987
TENM4: listed by ConnectomeDB2025; inferred from the human pair; PMID 24273166